Monobactam biosynthesis - Streptomyces reticuli
KEGG pathway srw00261
Organism: Streptomyces reticuli (Prokaryotes > Bacteria > Actinomycetota > Streptomyces)
Projected from a reference pathway through KEGG orthologs, so not all of it need apply to this organism.
Class: Metabolism > Biosynthesis of other secondary metabolites

Monobactams are beta-lactam antibiotics containing a monocyclic beta-lactam nucleus, which is structurally different from penicillin and cephalosporin core structures with another fused ring. This diagram shows biosynthesis of nocardicin A, a naturally occurring monobactam, via the pentapeptide formed by condensation of L-4-hydroxyphenylglycine (L-pHPG), L-arginine and L-serine. Other naturally occurring monobactams are also shown but the biosynthetic pathway is not yet fully characterized. Sulfazecin and other 3-aminomonobactamic acid derivatives are derived from serine or threonine, and tabtoxinine-beta-lactam is a phytotoxin. Aztreonam, a synthetic monobactam originally isolated as SQ 26,180 from Chromobacterium violaceum, is the first clinically used monobactam.

Reactions
- L-4-Hydroxyphenylglycine + L-Arginine + L-Serine => Nocardicin G. 5 ATP + 3 L-4-Hydroxyphenylglycine + L-Arginine + L-Serine + H2O <=> 5 AMP + 5 Diphosphate + Nocardicin G + L-4-Hydroxyphenylglycyl-L-arginine (R10880). Catalysed by MbtH protein: TUE45_00364, TUE45_06410, TUE45_pSRTUE45c_0206 (TUE45_pSRc_0206), TUE45_pSRTUE45c_0455 (TUE45_pSRc_0455).
- L-Aspartate => 4-Phospho-L-aspartate. ATP + L-Aspartate <=> ADP + 4-Phospho-L-aspartate (R00480, EC 2.7.2.4). Catalysed by aspartate kinase: ask (TUE45_04112).
- Sulfate => Adenylyl sulfate. ATP + Sulfate <=> Diphosphate + Adenylyl sulfate (R00529, EC 2.7.7.4). Catalysed by sulfate adenylyltransferase subunit 1: cysNC (TUE45_06737); sulfate adenylyltransferase subunit 2: cysD (TUE45_06738).
- Pyruvate + L-Aspartate 4-semialdehyde => (2S,4S)-4-Hydroxy-2,3,4,5-tetrahydrodipicolinate. L-Aspartate 4-semialdehyde + Pyruvate <=> (2S,4S)-4-Hydroxy-2,3,4,5-tetrahydrodipicolinate + H2O (R10147, EC 4.3.3.7). Catalysed by 4-hydroxy-tetrahydrodipicolinate synthase: yagE_1 (TUE45_02378), dapA_2 (TUE45_02402), yagE_2 (TUE45_03119), dapA_3 (TUE45_06237).
- (2S,4S)-4-Hydroxy-2,3,4,5-tetrahydrodipicolinate => 2,3,4,5-Tetrahydrodipicolinate. 2,3,4,5-Tetrahydrodipicolinate + NAD+ + H2O <=> (2S,4S)-4-Hydroxy-2,3,4,5-tetrahydrodipicolinate + NADH + H+ (R04198, EC 1.17.1.8). Catalysed by 4-hydroxy-tetrahydrodipicolinate reductase: dapB (TUE45_06232).
- (2S,4S)-4-Hydroxy-2,3,4,5-tetrahydrodipicolinate => 2,3,4,5-Tetrahydrodipicolinate. 2,3,4,5-Tetrahydrodipicolinate + NADP+ + H2O <=> (2S,4S)-4-Hydroxy-2,3,4,5-tetrahydrodipicolinate + NADPH + H+ (R04199, EC 1.17.1.8). Catalysed by 4-hydroxy-tetrahydrodipicolinate reductase: dapB.
- 3-(4-Hydroxyphenyl)pyruvate => (S)-4-Hydroxymandelate. 3-(4-Hydroxyphenyl)pyruvate + Oxygen <=> (S)-4-Hydroxymandelate + CO2 (R06632, EC 1.13.11.46). Catalysed by 4-hydroxymandelate synthase: TUE45_06938.
- (S)-4-Hydroxymandelate => 4-Hydroxyphenylglyoxylate. (S)-4-Hydroxymandelate + Oxygen <=> 4-Hydroxyphenylglyoxylate + Hydrogen peroxide (R06633, EC 1.1.3.46). Catalysed by 4-hydroxymandelate oxidase: TUE45_pSRTUE45c_0230 (TUE45_pSRc_0230).

Other genes on the map
- asd_1 (TUE45_03261): Aspartate-semialdehyde dehydrogenase [K00133; EC 1.2.1.11]
- asd_2 (TUE45_04113): Aspartate-semialdehyde dehydrogenase [K00133; EC 1.2.1.11]
